N(7)-methylguanine-tRNA biosynthesis in Stenotrophomonas panacihumi

Class: tRNA modification. Proteins placed by automatic annotation (unreviewed entries).

Member: tRNA (guanine(46)-N(7))-methyltransferase (EC 2.1.1.33). Genes: trmB (ARC20_13240, A0A0R0ACE1)
  guanosine(46) in tRNA + S-adenosyl-L-methionine = N(7)-methylguanosine(46) in tRNA + S-adenosyl-L-homocysteine [RHEA:42708]
